Lipoprotein biosynthesis (N-acyl transfer) in Salipiger marinus

Class: Protein modification. Proteins placed by automatic annotation (unreviewed entries).

Member: apolipoprotein N-acyltransferase (EC 2.3.1.269). Genes: lnt (SAMN04487993_1006165, A0A1G8LHG6), lnt (SAMN04487993_103516, A0A1G8U2H7)
  N-terminal S-1,2-diacyl-sn-glyceryl-L-cysteinyl-[lipoprotein] + a glycerophospholipid = N-acyl-S-1,2-diacyl-sn-glyceryl-L-cysteinyl-[lipoprotein] + a 2-acyl-sn-glycero-3-phospholipid + H(+) [RHEA:48228]
